Organism: Cenchrus purpureus
Source: MapMan bin assignment (PLAZA 5.0)

Genes assigned to this bin (4):
GWHGAORA023494, GWHGAORA023507, GWHGAORA043168, GWHGAORA064141

MapMan bin: External stimuli response > light > UV-A/blue light > phototropin-mediated photoperception > phototropin photoreceptor
Identifier: 26.1.2.2.1
Parent bin: External stimuli response > light > UV-A/blue light > phototropin-mediated photoperception
